CTP biosynthesis via de novo pathway in Clavibacter lycopersici

Class: Pyrimidine metabolism. Proteins placed by automatic annotation (unreviewed entries).

Sub-pathway: UDP from UMP (UMPK route)
Step 1 of 1: UMP kinase (EC 2.7.4.22). Genes: pyrH (DZG00_07440, A0A399TAH6)
  UMP + ATP = UDP + ADP [RHEA:24400]

Sub-pathway: CTP from UDP
Step 2 of 2: CTP synthase (glutamine hydrolyzing) (EC 6.3.4.2). Genes: pyrG (DZG00_11160, A0A399T1X8)
  UTP + L-glutamine + ATP + H2O = CTP + L-glutamate + ADP + phosphate + 2 H(+) [RHEA:26426]
  UTP + NH4(+) + ATP = CTP + ADP + phosphate + 2 H(+) [RHEA:16597]
  L-glutamine + H2O = L-glutamate + NH4(+) [RHEA:15889]
